Organism: Alcanivorax sediminis. Proteins placed by automatic annotation (unreviewed entries).

Sub-pathway: D-glycero-alpha-D-manno-heptose 7-phosphate and D-glycero-beta-D-manno-heptose 7-phosphate from sedoheptulose 7-phosphate
Step 1 of 1: D-sedoheptulose-7-phosphate isomerase (EC 5.3.1.28). Genes: gmhA (GFN93_17070, A0A6N7LWU9)
  2 D-sedoheptulose 7-phosphate = D-glycero-alpha-D-manno-heptose 7-phosphate + D-glycero-beta-D-manno-heptose 7-phosphate [RHEA:27489]

Pathway: D-glycero-D-manno-heptose 7-phosphate biosynthesis (carbohydrate biosynthesis) in Alcanivorax sediminis.
